EMBL GEMs Coraliomargarita akajimensis DSM 45221: Nucleotides
Organism: Coraliomargarita akajimensis DSM 45221
3 reactions and 3 genes.
The model file names no subsystems; reactions are grouped by the subsystem or pathway that their identifiers have in BiGG, VMH, KEGG or MetaCyc, so a group may be only a fragment of its pathway.

1. Adenylate kinase
   CMP + CTP ⇌ 2 CDP  (cytosol)
   Genes: WP_013041962.1

2. Adenylate kinase
   CTP + DCMP ⇌ CDP + DCDP  (cytosol)
   Genes: WP_013041962.1

3. Sulfate adenylyltransferase, EC 2.7.7.4
   ATP + H+ + Sulfate → Adenosine 5'-phosphosulfate + Diphosphate  (cytosol)
   Genes: WP_013042586.1 and WP_013042587.1

Genes: WP_013041962.1, WP_013042586.1, WP_013042587.1